A KEGG organism pathway
Organism: Microbacterium wangruii (Prokaryotes > Bacteria > Actinomycetota > Microbacterium)
Genes are placed on KEGG's reference pathway by orthology. The organism may not use every step.
Only part of this genome's gene assignments is listed here.

Reactions:
* Succinate + Quinone => Fumarate + Hydroquinone. Quinone + Succinate <=> Hydroquinone + Fumarate (R02164, EC 1.3.5.1). Catalysed by succinate dehydrogenase flavoprotein subunit: sdhA (QNO26_11820); succinate dehydrogenase cytochrome b subunit: sdhC (QNO26_11810).

Other genes on the map:
* cydB (QNO26_03410): cytochrome bd ubiquinol oxidase subunit II [K00426; EC 7.1.1.7]
* atpB (QNO26_10940): F-type H+-transporting ATPase subunit a [K02108]
* atpE (QNO26_10935): F-type H+-transporting ATPase subunit c [K02110]
* atpA (QNO26_10920): F-type H+/Na+-transporting ATPase subunit alpha [K02111; EC 7.1.2.2, 7.2.2.1]
* atpD (QNO26_10910): F-type H+/Na+-transporting ATPase subunit beta [K02112; EC 7.1.2.2, 7.2.2.1]
* QNO26_10905: F0F1 ATP synthase subunit epsilon [K02114]
* QNO26_09400: heme o synthase [K02257; EC 2.5.1.141]
* ctaD (QNO26_09645): cytochrome c oxidase subunit I [K02274; EC 7.1.1.9]
* coxB (QNO26_09650): cytochrome c oxidase subunit II [K02275; EC 7.1.1.9]

Name of this pathway: Oxidative phosphorylation - Microbacterium wangruii
KEGG pathway mwn00190
Class: Metabolism > Energy metabolism

Modules complete in this genome:
* Succinate dehydrogenase, prokaryotes (M00149)
* Cytochrome c oxidase, prokaryotes (M00155)
* F-type ATPase, prokaryotes and chloroplasts (M00157)
